272917.10 (emmamglass/ProbioticsAndWomensHealth): Streptomycin biosynthesis
Organism: Planococcus chinensis
3 reactions and 14 genes.
The model file names no subsystems; reactions are grouped by the subsystem or pathway that their identifiers have in BiGG, VMH, KEGG or MetaCyc, so a group may be only a fragment of its pathway.
Identifiers like mtim:DIR46_18485 are KEGG genes, often of other species, which seem to stand in for this genome's matching genes.

1. Hexokinase, EC 2.7.1.1, 2.7.1.2
   ATP + D-Glucose ⇌ ADP + H+ + D-glucose-6-phosphate  (cytosol)
   Genes: mtim:DIR46_18485 or play:DNR44_016180 or upv:EJN92_03410 or pgq:FK545_12555 or rgu:A4W93_04245 or pgq:FK545_02555 or psyo:PB01_10045 or masz:C9I28_23660 or hor:Hore_16050

2. Myo-Inositol-1(Or 4)-Monophosphatase, EC 3.1.3.25
   Inositol 3-phosphate + H2O → Phosphate + L-Inositol  (cytosol)
   Genes: pgq:FK545_00805 or eat:EAT1b_2794

3. myo-Inositol:NAD+ 2-oxidoreductase, EC 1.1.1.18
   L-Inositol + NAD ⇌ 2-Inosose + NADH + H+  (cytosol)
   Genes: mup:A0256_12720 or tpt:Tpet_0506 or abao:BEQ56_08920

Genes: mtim:DIR46_18485, play:DNR44_016180, upv:EJN92_03410, pgq:FK545_12555, rgu:A4W93_04245, pgq:FK545_02555, psyo:PB01_10045, masz:C9I28_23660, hor:Hore_16050, mup:A0256_12720, tpt:Tpet_0506, abao:BEQ56_08920, pgq:FK545_00805, eat:EAT1b_2794